Niabella insulamsoli N803
=========================

Carbohydrate-active enzymes of this genome, by CAZy family (locus or protein name [GenBank protein]).
Taxonomy ID: 3144874
Lineage: cellular organisms; Bacteria; Pseudomonadati; FCB group; Bacteroidota/Chlorobiota group; Bacteroidota; Chitinophagia; Chitinophagales; Chitinophagaceae; Niabella
Glycoside Hydrolases (GH) in 162 proteins; GlycosylTransferases (GT) in 52 proteins; Polysaccharide Lyases (PL) in 9 proteins; Carbohydrate Esterases (CE) in 18 proteins; Carbohydrate-Binding Modules (CBM) in 18 proteins

GH2 (15): ABDK00_006575 [XTN42688.1]; ABDK00_011530 [XTN40033.1]; ABDK00_010720 [XTN39876.1]; ABDK00_007730 [XTN42915.1]; ABDK00_012605 [XTN40240.1]; ABDK00_005200 [XTN42422.1]; ABDK00_004715 [XTN42327.1]; ABDK00_012480 [XTN40215.1]; ABDK00_009275 [XTN39595.1]; ABDK00_008565 [XTN43080.1]; ABDK00_008015 [XTN42971.1]; ABDK00_010675 [XTN39867.1]; ABDK00_008520 [XTN43071.1]; ABDK00_007850 [XTN42939.1]; ABDK00_004725 [XTN42329.1]
GH2+CBM57+CBM97 (1): ABDK00_007715 [XTN42912.1]
GH3 (4): ABDK00_003490 [XTN42093.1]; ABDK00_001725 [XTN41748.1]; ABDK00_018105 [XTN41317.1]; ABDK00_000755 (BglX) [XTN41559.1]
GH5 (2): ABDK00_010710 [XTN39874.1]; ABDK00_005370 [XTN42455.1]
GH9+CEnc (1): ABDK00_004485 [XTN42283.1]
GH10 (1): ABDK00_010845 [XTN39901.1]
GH13 (1): ABDK00_011155 [XTN39961.1]
GH16 (3): ABDK00_017690 [XTN41235.1]; ABDK00_004635 [XTN42311.1]; ABDK00_009135 [XTN43193.1]
GH18 (1): ABDK00_002080 [XTN41816.1]
GH20 (3): ABDK00_000990 [XTN41606.1]; ABDK00_007475 [XTN42866.1]; ABDK00_009475 [XTN39632.1]
GH23 (3): ABDK00_018545 [XTN41399.1]; ABDK00_014960 [XTN40702.1]; ABDK00_015750 [XTN40857.1]
GH25 (1): ABDK00_016375 [XTN40979.1]
GH26 (1): ABDK00_005375 [XTN42456.1]
GH27 (2): ABDK00_004735 [XTN42330.1]; ABDK00_006580 [XTN42689.1]
GH28 (6): ABDK00_004710 [XTN42326.1]; ABDK00_005245 [XTN42430.1]; ABDK00_005225 [XTN42426.1]; ABDK00_005230 [XTN42427.1]; ABDK00_003205 [XTN42036.1]; ABDK00_007705 [XTN42910.1]
GH29 (14): ABDK00_012425 [XTN40204.1]; ABDK00_004655 [XTN42315.1]; ABDK00_009145 [XTN43195.1]; ABDK00_004650 [XTN42314.1]; ABDK00_010680 [XTN39868.1]; ABDK00_009150 [XTN39570.1]; ABDK00_015420 [XTN40794.1]; ABDK00_006445 [XTN42662.1]; ABDK00_009000 [XTN43166.1]; ABDK00_008580 [XTN43083.1]; ABDK00_002925 [XTN41981.1]; ABDK00_000995 [XTN41607.1]; ABDK00_000105 [XTN41431.1]; ABDK00_010825 [XTN39897.1]
GH31+CBM32 (1): ABDK00_001175 [XTN41642.1]
GH32 (1): ABDK00_013670 [XTN40448.1]
GH33 (8): ABDK00_012490 [XTN40217.1]; ABDK00_011005 [XTN39931.1]; ABDK00_009215 [XTN39583.1]; ABDK00_012495 [XTN40218.1]; ABDK00_012570 [XTN40233.1]; ABDK00_012520 [XTN40223.1]; ABDK00_012555 [XTN40230.1]; ABDK00_007865 [XTN42941.1]
GH36 (2): ABDK00_010370 [XTN39807.1]; ABDK00_010415 [XTN39816.1]
GH37 (1): ABDK00_002455 [XTN41889.1]
GH38 (1): ABDK00_009080 [XTN43182.1]
GH43 (10): ABDK00_010700 [XTN39872.1]; ABDK00_010705 [XTN39873.1]; ABDK00_010835 [XTN39899.1]; ABDK00_001245 (fragment) [XTN41655.1]; ABDK00_005300 [XTN42441.1]; ABDK00_001250 [XTN41656.1]; ABDK00_006590 [XTN42691.1]; ABDK00_015180 [XTN40746.1]; ABDK00_005190 [XTN42420.1]; ABDK00_007790 [XTN42927.1]
GH43+CBM91 (3): ABDK00_016805 [XTN41064.1]; ABDK00_004625 [XTN42309.1]; ABDK00_005315 [XTN42444.1]
GH51 (4): ABDK00_005365 [XTN42454.1]; ABDK00_008865 [XTN43139.1]; ABDK00_004740 [XTN42331.1]; ABDK00_000015 [XTN41413.1]
GH73+CBM50 (1): ABDK00_011920 [XTN40111.1]
GH76 (1): ABDK00_010345 [XTN39802.1]
GH78 (6): ABDK00_007720 [XTN42913.1]; ABDK00_001170 [XTN41641.1]; ABDK00_002565 [XTN41911.1]; ABDK00_007855 [XTN43211.1]; ABDK00_007980 [XTN42964.1]; ABDK00_008880 [XTN43142.1]
GH88 (2): ABDK00_000095 [XTN41429.1]; ABDK00_012470 [XTN40213.1]
GH92 (7): ABDK00_012655 [XTN40250.1]; ABDK00_009115 [XTN43189.1]; ABDK00_012640 [XTN40247.1]; ABDK00_006555 [XTN42684.1]; ABDK00_009095 [XTN43185.1]; ABDK00_004810 [XTN42345.1]; ABDK00_004800 [XTN42343.1]
GH95 (6): ABDK00_007710 [XTN42911.1]; ABDK00_010410 [XTN39815.1]; ABDK00_004670 [XTN42318.1]; ABDK00_009200 [XTN39580.1]; ABDK00_003970 [XTN42188.1]; ABDK00_002930 [XTN41982.1]
GH97 (1): ABDK00_001255 (fragment) [XTN41657.1]
GH105 (3): ABDK00_005270 [XTN42435.1]; ABDK00_003210 [XTN42037.1]; ABDK00_005165 [XTN42415.1]
GH106 (3): ABDK00_005180 [XTN42418.1]; ABDK00_008020 [XTN42972.1]; ABDK00_009190 [XTN39578.1]
GH109 (2): ABDK00_013070 [XTN40330.1]; ABDK00_011525 [XTN40032.1]
GH110 (1): ABDK00_001350 [XTN41675.1]
GH115 (2): ABDK00_009325 [XTN39605.1]; ABDK00_004730 [XTN43206.1]
GH117 (6): ABDK00_005240 [XTN42429.1]; ABDK00_009450 [XTN39627.1]; ABDK00_008575 [XTN43082.1]; ABDK00_008915 [XTN43149.1]; ABDK00_008975 [XTN43161.1]; ABDK00_009455 [XTN39628.1]
GH123 (1): ABDK00_009140 [XTN43194.1]
GH125 (1): ABDK00_004805 [XTN42344.1]
GH127 (1): ABDK00_007985 [XTN42965.1]
GH130 (1): ABDK00_005355 [XTN42452.1]
GH137 (1): ABDK00_007725 [XTN42914.1]
GH138 (1): ABDK00_007700 [XTN43210.1]
GH139 (1): ABDK00_008030 [XTN42974.1]
GH140 (1): ABDK00_007785 [XTN42926.1]
GH141 (1): ABDK00_007965 [XTN42961.1]
GH142 (1): ABDK00_007840 [XTN42937.1]
GH143 (1): ABDK00_007795 [XTN42928.1]
GH144 (2): ABDK00_000740 [XTN41556.1]; ABDK00_000745 [XTN41557.1]
GH146 (1): ABDK00_010850 [XTN39902.1]
GH154 (1): ABDK00_000100 [XTN41430.1]
GH158 (1): ABDK00_011775 [XTN40082.1]
GH159 (1): ABDK00_005185 [XTN42419.1]
GH163 (1): ABDK00_008325 [XTN43032.1]
GH171 (1): ABDK00_011255 [XTN39978.1]
GH172 (2): ABDK00_004775 [XTN42338.1]; ABDK00_004815 [XTN42346.1]
GH177 (1): ABDK00_015405 [XTN40791.1]
GHnc (3): ABDK00_008980 (fragment) [XTN43162.1]; ABDK00_016410 [XTN40986.1]; ABDK00_010195 [XTN39772.1]
GT1 (1): ABDK00_016790 (fragment) [XTN41061.1]
GT2 (19): ABDK00_000565 [XTN41522.1]; ABDK00_015245 [XTN40759.1]; ABDK00_007280 [XTN42828.1]; ABDK00_006850 [XTN42742.1]; ABDK00_000550 [XTN41519.1]; ABDK00_007165 [XTN42805.1]; ABDK00_004910 [XTN42365.1]; ABDK00_008290 [XTN43025.1]; ABDK00_010235 [XTN39780.1]; ABDK00_016340 [XTN40972.1]; ABDK00_015240 [XTN40758.1]; ABDK00_008300 [XTN43027.1]; ABDK00_012085 [XTN40142.1]; ABDK00_017560 [XTN41209.1]; ABDK00_000580 [XTN41525.1]; ABDK00_000545 [XTN41518.1]; ABDK00_000585 [XTN41526.1]; ABDK00_015235 [XTN40757.1]; ABDK00_009785 [XTN39692.1]
GT2+GH26 (1): ABDK00_011780 [XTN40083.1]
GT4 (9): ABDK00_006855 [XTN42743.1]; ABDK00_011625 [XTN40052.1]; ABDK00_015250 [XTN40760.1]; ABDK00_000560 [XTN41521.1]; ABDK00_001395 [XTN41684.1]; ABDK00_001440 [XTN41693.1]; ABDK00_000555 [XTN41520.1]; ABDK00_001105 (BshA) [XTN41628.1]; ABDK00_010230 [XTN39779.1]
GT5 (2): ABDK00_008690 (fragment) [XTN43105.1]; ABDK00_006345 [XTN42642.1]
GT9 (1): ABDK00_009825 [XTN39700.1]
GT14 (1): ABDK00_010205 [XTN39774.1]
GT19 (1): ABDK00_002970 (LpxB) [XTN43202.1]
GT28 (1): ABDK00_013710 (MurG) [XTN40456.1]
GT30 (1): ABDK00_008465 [XTN43060.1]
GT35 (1): ABDK00_010280 (GlgP) [XTN39789.1]
GT51 (2): ABDK00_003115 [XTN42018.1]; ABDK00_000250 (MtgA) [XTN41460.1]
GT75 (1): ABDK00_008285 [XTN43024.1]
GT84+GH189+GH94 (1): ABDK00_000935 [XTN41595.1]
GT105 (1): ABDK00_004915 [XTN42366.1]
GT119 (3): ABDK00_002690 (RodA) [XTN41936.1]; ABDK00_013715 [XTN40457.1]; ABDK00_010520 [XTN39836.1]
GTnc (6): ABDK00_012055 [XTN40136.1]; ABDK00_014430 [XTN40598.1]; ABDK00_000570 [XTN41523.1]; ABDK00_007160 [XTN42804.1]; ABDK00_000530 [XTN41516.1]; ABDK00_010225 [XTN39778.1]
PL1 (5): ABDK00_017120 [XTN43223.1]; ABDK00_007750 [XTN42919.1]; ABDK00_017115 [XTN41124.1]; ABDK00_017110 [XTN41123.1]; ABDK00_007755 [XTN42920.1]
PL11 (1): ABDK00_008075 [XTN42983.1]
PL22 (1): ABDK00_005250 [XTN42431.1]
PL33 (1): ABDK00_000090 [XTN41428.1]
PL35 (1): ABDK00_007270 [XTN42826.1]
CE4 (2): ABDK00_013425 [XTN40399.1]; ABDK00_017985 [XTN41293.1]
CE8 (2): ABDK00_017095 (fragment) [XTN41120.1]; ABDK00_016810 [XTN41065.1]
CE9 (1): ABDK00_015675 (NagA) [XTN40843.1]
CE11 (1): ABDK00_003180 [XTN42031.1]
CE12 (3): ABDK00_005195 [XTN42421.1]; ABDK00_014475 [XTN40607.1]; ABDK00_017105 [XTN41122.1]
CE14 (1): ABDK00_005430 (Bshb1) [XTN42467.1]
CE15 (1): ABDK00_009255 [XTN39591.1]
CE19 (1): ABDK00_007920 [XTN42952.1]
CE20 (5): ABDK00_010405 [XTN39814.1]; ABDK00_009105 [XTN43187.1]; ABDK00_007845 [XTN42938.1]; ABDK00_008035 [XTN42975.1]; ABDK00_009110 [XTN43188.1]
CBM13 (1): ABDK00_008550 [XTN43077.1]
CBM16 (1): ABDK00_006275 [XTN42628.1]
CBM20+CBM20+GH77 (1): ABDK00_013865 [XTN40487.1]
CBM32 (2): ABDK00_004795 [XTN42342.1]; ABDK00_005640 [XTN42509.1]
CBM48+GH13 (1): ABDK00_006400 (GlgB) [XTN42653.1]
CBM50 (1): ABDK00_010495 [XTN39831.1]
CBM51 (1): ABDK00_014350 [XTN40582.1]
CBM62 (1): ABDK00_009990 [XTN39732.1]
CBMnc (1): ABDK00_001390 [XTN41683.1]
CBMnc+GH78 (1): ABDK00_009085 [XTN43183.1]